EMBL GEMs Ectothiorhodosinus mongolicus M9: Transport, Outer Membrane Porin
Organism: Ectothiorhodosinus mongolicus M9
49 reactions and 1 gene.
The model file names no subsystems; reactions are grouped by the subsystem or pathway that their identifiers have in BiGG, VMH, KEGG or MetaCyc, so a group may be only a fragment of its pathway.

1. 5-Dehydro-D-gluconate transport via diffusion (extracellular to periplasm) (5DGLCNtex)
   5-Dehydro-D-gluconate [extracellular space] <-> 5-Dehydro-D-gluconate [periplasm]

2. Acetate transport via diffusion (extracellular to periplasm) (ACtex)
   Acetate [extracellular space] <-> Acetate [periplasm]
   Genes: WP_076755874.1

3. Adenine transport via diffusion (extracellular to periplasm) (ADEtex)
   Adenine [extracellular space] <-> Adenine [periplasm]

4. GlcNAc-anhMurNAc transport via diffusion (extracellular to periplasm) (ANHGMtex)
   N-Acetyl-D-glucosamine(anhydrous)N-Acetylmuramic acid [extracellular space] <-> N-Acetyl-D-glucosamine(anhydrous)N-Acetylmuramic acid [periplasm]

5. L-arginine transport via diffusion (extracellular to periplasm) (ARGtex)
   L-Arginine [extracellular space] <-> L-Arginine [periplasm]

6. Butyrate transport via diffusion (extracellular to periplasm) (BUTtex)
   Butyrate (n-C4:0) [extracellular space] <-> Butyrate (n-C4:0) [periplasm]
   Genes: WP_076755874.1

7. Calcium (Ca+2) transport via diffusion (extracellular to periplasm) (CA2tex), EC 3.6.3.8
   Calcium [extracellular space] <-> Calcium [periplasm]
   Genes: WP_076755874.1

8. Choline transport via diffusion (extracellular to periplasm) (CHLtex)
   Choline [extracellular space] <-> Choline [periplasm]

9. Chloride (Cl-1) transport via diffusion (extracellular to periplasm) (CLtex)
   Chloride [extracellular space] <-> Chloride [periplasm]
   Genes: WP_076755874.1

10. CO2 transport via diffusion (extracellular to periplasm) (CO2tex)
   CO2 [extracellular space] <-> CO2 [periplasm]
   Genes: WP_076755874.1

11. Cobalt (Co+2) transport via diffusion (extracellular to periplasm) (COBALT2tex)
   Co2+ [extracellular space] <-> Co2+ [periplasm]
   Genes: WP_076755874.1

12. Copper (Cu+2) transport via diffusion (extracellular to periplasm) (CU2tex)
   Cu2+ [extracellular space] <-> Cu2+ [periplasm]
   Genes: WP_076755874.1

13. Ethanol transport via diffusion (extracellular to periplasm) (ETOHtex)
   Ethanol [extracellular space] <-> Ethanol [periplasm]
   Genes: WP_076755874.1

14. Iron (II) transport via diffusion (extracellular to periplasm) (FE2tex)
   Fe2+ [extracellular space] <-> Fe2+ [periplasm]
   Genes: WP_076755874.1

15. Iron (III) transport via diffusion (extracellular to periplasm) (FE3tex)
   Fe3+ [extracellular space] <-> Fe3+ [periplasm]
   Genes: WP_076755874.1

16. Formate transport via diffusion (extracellular to periplasm) (FORtex)
   Formate [extracellular space] <-> Formate [periplasm]
   Genes: WP_076755874.1

17. Glycero-3-phosphoethanolamine transport via diffusion (extracellular to periplasm) (G3PEtex)
   Sn-Glycero-3-phosphoethanolamine [extracellular space] <-> Sn-Glycero-3-phosphoethanolamine [periplasm]

18. D-galacturonate transport via diffusion (extracellular to periplasm) (GALURtex)
   D-Galacturonate [extracellular space] <-> D-Galacturonate [periplasm]
   Genes: WP_076755874.1

19. D-glucuronat transport via diffusion (extracellular to periplasm) (GLCURtex)
   D-Glucuronate [extracellular space] <-> D-Glucuronate [periplasm]
   Genes: WP_076755874.1

20. Glycerol transport via diffusion (extracellular to periplasm) (GLYCtex)
   Glycerol [extracellular space] <-> Glycerol [periplasm]
   Genes: WP_076755874.1

21. H2O transport via diffusion (extracellular to periplasm) (H2Otex)
   H2O [extracellular space] <-> H2O [periplasm]
   Genes: WP_076755874.1 (can also be spontaneous)

22. H2s transport via diffusion (extracellular to periplasm) (H2Stex)
   Hydrogen sulfide [extracellular space] <-> Hydrogen sulfide [periplasm]

23. Hydrogen transport via diffusion (extracellular to periplasm) (H2tex)
   H2 [extracellular space] <-> H2 [periplasm]
   Genes: WP_076755874.1

24. Proton transport via diffusion (extracellular to periplasm) (Htex)
   H+ [extracellular space] <-> H+ [periplasm]
   Genes: WP_076755874.1

25. Hypoxanthine transport via diffusion (extracellular to periplasm) (HYXNtex)
   Hypoxanthine [extracellular space] <-> Hypoxanthine [periplasm]
   Genes: WP_076755874.1

26. L-isoleucine transport via diffusion (extracellular to periplasm) (ILEtex)
   L-Isoleucine [extracellular space] <-> L-Isoleucine [periplasm]
   Genes: WP_076755874.1

27. Potassium transport via diffusion (extracellular to periplasm) (Ktex)
   Potassium [extracellular space] <-> Potassium [periplasm]
   Genes: WP_076755874.1

28. L-leucine transport via diffusion (extracellular to periplasm) (LEUtex)
   L-Leucine [extracellular space] <-> L-Leucine [periplasm]
   Genes: WP_076755874.1

29. L-lysine transport via diffusion (extracellular to periplasm) (LYStex)
   L-Lysine [extracellular space] <-> L-Lysine [periplasm]
   Genes: WP_076755874.1

30. Methanol transport via diffusion (extracellular to periplasm) (MEOHtex)
   Methanol [extracellular space] <-> Methanol [periplasm]
   Genes: WP_076755874.1

31. Magnesium (Mg+2) transport via diffusion (extracellular to periplasm) (MG2tex)
   Magnesium [extracellular space] <-> Magnesium [periplasm]
   Genes: WP_076755874.1

32. Molybdate transport via diffusion (extracellular to periplasm) (MOBDtex)
   Molybdate [extracellular space] <-> Molybdate [periplasm]
   Genes: WP_076755874.1

33. Sodium transport via diffusion (extracellular to periplasm) (NAtex)
   Sodium [extracellular space] <-> Sodium [periplasm]
   Genes: WP_076755874.1

34. Ammonia transport via diffusion (extracellular to periplasm) (NH4tex)
   Ammonium [extracellular space] <-> Ammonium [periplasm]
   Genes: WP_076755874.1 (can also be spontaneous)

35. Nickel transport via diffusion (extracellular to periplasm) (NI2tex)
   Nickel [extracellular space] <-> Nickel [periplasm]
   Genes: WP_076755874.1

36. Nitrite transport via diffusion (extracellular to periplasm) (NO2tex)
   Nitrite [extracellular space] <-> Nitrite [periplasm]
   Genes: WP_076755874.1

37. Nitrate transport via diffusion (extracellular to periplasm) (NO3tex)
   Nitrate [extracellular space] <-> Nitrate [periplasm]
   Genes: WP_076755874.1

38. Phenethylacetaldehyde transport via diffusion (extracellular to periplasm) (PACALDtex)
   Phenylacetaldehyde [extracellular space] <-> Phenylacetaldehyde [periplasm]

39. Phosphate transport via diffusion (extracellular to periplasm) (PItex)
   Phosphate [extracellular space] <-> Phosphate [periplasm]
   Genes: WP_076755874.1

40. Propionate transport via diffusion (PPAtex)
   Propionate (n-C3:0) [extracellular space] <-> Propionate (n-C3:0) [periplasm]
   Genes: WP_076755874.1

41. L-Prolinylglycine transport via diffusion (extracellular to periplasm) (PROGLYtex)
   L-Prolinylglycine [extracellular space] <-> L-Prolinylglycine [periplasm]

42. L-proline transport via diffusion (extracellular to periplasm) (PROtex)
   L-Proline [extracellular space] <-> L-Proline [periplasm]

43. Pyruvate transport via diffusion (extracellular to periplasm) (PYRtex)
   Pyruvate [extracellular space] <-> Pyruvate [periplasm]
   Genes: WP_076755874.1

44. Sulfite transport via diffusion (extracellular to periplasm) (SO3tex)
   Sulfite [extracellular space] <-> Sulfite [periplasm]
   Genes: WP_076755874.1

45. Sulfate transport via diffusion (extracellular to periplasm) (SO4tex)
   Sulfate [extracellular space] <-> Sulfate [periplasm]
   Genes: WP_076755874.1

46. Thiosulfate transport via diffusion (extracellular to periplasm) (TSULtex)
   Thiosulfate [extracellular space] <-> Thiosulfate [periplasm]
   Genes: WP_076755874.1

47. Urea transport via diffusion (extracellular to periplasm) (UREAtex)
   Urea [extracellular space] <-> Urea [periplasm]

48. L-valine transport via diffusion (extracellular to periplasm) (VALtex)
   L-Valine [extracellular space] <-> L-Valine [periplasm]
   Genes: WP_076755874.1

49. Zinc (Zn+2) transport via diffusion (extracellular to periplasm) (Zn2tex)
   Zinc [extracellular space] <-> Zinc [periplasm]
   Genes: WP_076755874.1